A KEGG organism pathway
Organism: Halomonas elongata (Prokaryotes > Bacteria > other Gammaproteobacteria > Halomonas)
Derived from the reference map by orthology, which does not show that the pathway is active here.

[Reaction sequence 1 (genes listed for only part of it)]
(1) 5-Phospho-alpha-D-ribose 1-diphosphate <=> 1-(5-Phospho-D-ribosyl)-ATP. 1-(5-Phospho-D-ribosyl)-ATP + Diphosphate <=> ATP + 5-Phospho-alpha-D-ribose 1-diphosphate (R01071, EC 2.4.2.17). Catalysed by ATP phosphoribosyltransferase: hisG (HELO_1936); ATP phosphoribosyltransferase regulatory subunit: hisZ (HELO_3360).
(2) 1-(5-Phospho-D-ribosyl)-ATP => Phosphoribosyl-AMP. 1-(5-Phospho-D-ribosyl)-ATP + H2O <=> Phosphoribosyl-AMP + Diphosphate (R04035, EC 3.6.1.31). Catalysed by phosphoribosyl-ATP pyrophosphohydrolase: hisE (HELO_3774).
(3) Phosphoribosyl-AMP => 5-(5-Phospho-D-ribosylaminoformimino)-1-(5-phosphoribosyl)-imidazole-4-carboxamide. Phosphoribosyl-AMP + H2O <=> 5-(5-Phospho-D-ribosylaminoformimino)-1-(5-phosphoribosyl)-imidazole-4-carboxamide (R04037, EC 3.5.4.19). Catalysed by phosphoribosyl-AMP cyclohydrolase: hisI (HELO_2599).
(4) 5-(5-Phospho-D-ribosylaminoformimino)-1-(5-phosphoribosyl)-imidazole-4-carboxamide <=> N-(5'-Phospho-D-1'-ribulosylformimino)-5-amino-1-(5''-phospho-D-ribosyl)-4-imidazolecarboxamide (R04640, EC 5.3.1.16). Catalysed by phosphoribosylformimino-5-aminoimidazole carboxamide ribotide isomerase: hisA (HELO_4014).
(5) N-(5'-Phospho-D-1'-ribulosylformimino)-5-amino-1-(5''-phospho-D-ribosyl)-4-imidazolecarboxamide => D-erythro-1-(Imidazol-4-yl)glycerol 3-phosphate. N-(5'-Phospho-D-1'-ribulosylformimino)-5-amino-1-(5''-phospho-D-ribosyl)-4-imidazolecarboxamide + L-Glutamine <=> D-erythro-1-(Imidazol-4-yl)glycerol 3-phosphate + 1-(5'-Phosphoribosyl)-5-amino-4-imidazolecarboxamide + L-Glutamate (R04558, EC 4.3.2.10). Catalysed by imidazole glycerol-phosphate synthase subunit HisF: hisF (HELO_4013); imidazole glycerol-phosphate synthase subunit HisH: hisH (HELO_4015).
(6) D-erythro-1-(Imidazol-4-yl)glycerol 3-phosphate => 3-(Imidazol-4-yl)-2-oxopropyl phosphate. D-erythro-1-(Imidazol-4-yl)glycerol 3-phosphate <=> 3-(Imidazol-4-yl)-2-oxopropyl phosphate + H2O (R03457, EC 4.2.1.19). Catalysed by imidazoleglycerol-phosphate dehydratase: hisB (HELO_4016).
(7) 3-(Imidazol-4-yl)-2-oxopropyl phosphate <=> L-Histidinol phosphate. L-Histidinol phosphate + 2-Oxoglutarate <=> 3-(Imidazol-4-yl)-2-oxopropyl phosphate + L-Glutamate (R03243, EC 2.6.1.9). Catalysed by histidinol-phosphate aminotransferase: hisC (HELO_4109), HELO_2330.
(8) L-Histidinol phosphate => L-Histidinol. Reaction R03013. No gene is listed for this step.
(9) L-Histidinol => L-Histidinal. L-Histidinol + NAD+ <=> L-Histidinal + NADH + H+ (R03012, EC 1.1.1.23). Catalysed by histidinol dehydrogenase: hisD (HELO_1937).
(10) L-Histidinal => L-Histidine. L-Histidinal + H2O + NAD+ <=> L-Histidine + NADH + H+ (R01163, EC 1.1.1.23). Catalysed by histidinol dehydrogenase: hisD.

[Reaction sequence 2 (genes listed for only part of it)]
(1) L-Histidine => Urocanate. L-Histidine <=> Urocanate + Ammonia (R01168, EC 4.3.1.3). Catalysed by histidine ammonia-lyase: hutH (HELO_2475).
(2) Urocanate => 4-Imidazolone-5-propanoate. 4-Imidazolone-5-propanoate <=> Urocanate + H2O (R02914, EC 4.2.1.49). Catalysed by urocanate hydratase: hutU (HELO_2476).
(3) 4-Imidazolone-5-propanoate => N-Formimino-L-glutamate. 4-Imidazolone-5-propanoate + H2O <=> N-Formimino-L-glutamate (R02288, EC 3.5.2.7). Catalysed by imidazolonepropionase: hutI (HELO_2478).
(4) N-Formimino-L-glutamate => N-Formyl-L-glutamate. Reaction R02286. No gene is listed for this step.
(5) N-Formyl-L-glutamate => L-Glutamate. Reaction R00525. No gene is listed for this step.
Alternative to steps 4-5: N-Formimino-L-glutamate => L-Glutamate. N-Formimino-L-glutamate + H2O <=> L-Glutamate + Formamide (R02285, EC 3.5.3.8). Catalysed by formiminoglutamase: hutG (HELO_2477).

[Further reactions]
L-Histidine => Histamine. L-Histidine <=> Histamine + CO2 (R01167, EC 4.1.1.22). Catalysed by histidine decarboxylase: hdc (HELO_2826).

Name of this pathway: Histidine metabolism - Halomonas elongata
KEGG pathway hel00340
Class: Metabolism > Amino acid metabolism

[Modules complete in this genome]
Histidine biosynthesis, PRPP => histidine (M00026)
Histidine degradation, histidine => N-formiminoglutamate => glutamate (M00045)
